A KEGG organism pathway
Organism: Poseidonibacter lekithochrous (Prokaryotes > Bacteria > Campylobacterota > Poseidonibacter)
Genes are placed on KEGG's reference pathway by orthology. The organism may not use every step.

Reaction sequence 1 (genes listed for only part of it)
Step 1: 3-Phospho-D-glycerate => 3-Phosphonooxypyruvate. 3-Phospho-D-glycerate + NAD+ <=> 3-Phosphonooxypyruvate + NADH + H+ (R01513, EC 1.1.1.95). Catalysed by D-3-phosphoglycerate dehydrogenase / 2-oxoglutarate reductase: serA (ALEK_0439).
Step 2: 3-Phosphonooxypyruvate => O-Phospho-L-serine. Reaction R04173. No gene is listed for this step.
Step 3: O-Phospho-L-serine => L-Serine. O-Phospho-L-serine + H2O <=> L-Serine + Orthophosphate (R00582, EC 3.1.3.3). Catalysed by phosphoserine phosphatase: serB (ALEK_3128).

Reaction sequence 2 (genes listed for only part of it)
Step 1: Formaldehyde => Glycerone. Reaction R01440. No gene is listed for this step.
Step 2: Glycerone => Glycerone phosphate. Reaction R01011. No gene is listed for this step.
Step 3: Glycerone phosphate <=> D-Fructose 1,6-bisphosphate. D-Fructose 1,6-bisphosphate <=> Glycerone phosphate + D-Glyceraldehyde 3-phosphate (R01068, EC 4.1.2.13). Catalysed by fructose-bisphosphate aldolase, class II: fbaA (ALEK_0600).
Step 4: D-Fructose 1,6-bisphosphate => D-Fructose 6-phosphate. D-Fructose 1,6-bisphosphate + H2O <=> D-Fructose 6-phosphate + Orthophosphate (R00762, EC 3.1.3.11). Catalysed by fructose-1,6-bisphosphatase I: fbp (ALEK_1835).

Further reactions
  Glycine => L-Serine. 5,10-Methylenetetrahydrofolate + Glycine + H2O <=> Tetrahydrofolate + L-Serine (R00945, EC 2.1.2.1). Catalysed by glycine hydroxymethyltransferase: glyA1 (ALEK_0960), glyA2 (ALEK_1161).
  2-Phospho-D-glycerate <=> Phosphoenolpyruvate. 2-Phospho-D-glycerate <=> Phosphoenolpyruvate + H2O (R00658, EC 4.2.1.11). Catalysed by enolase 1/2/3: eno (ALEK_3287).
  Oxaloacetate => (S)-Malate. (S)-Malate + NAD+ <=> Oxaloacetate + NADH + H+ (R00342, EC 1.1.1.37). Catalysed by malate dehydrogenase: mdh (ALEK_2124).
  Acetate <=> Acetyl phosphate. ATP + Acetate <=> ADP + Acetyl phosphate (R00315, EC 2.7.2.1). Catalysed by acetate kinase: ackA1 (ALEK_0750), ackA2 (ALEK_0752).
  Acetyl phosphate <=> Acetyl-CoA. Acetyl-CoA + Orthophosphate <=> CoA + Acetyl phosphate (R00230, EC 2.3.1.8). Catalysed by phosphate acetyltransferase: pta (ALEK_0751).
  Acetate <=> Acetyl-CoA. ATP + Acetate + CoA <=> AMP + Diphosphate + Acetyl-CoA (R00235, EC 6.2.1.1). Catalysed by acetyl-CoA synthetase: acs (ALEK_2262), ALEK_2813.
  (2R)-3-Sulfolactate => 3-Sulfopyruvate. (2R)-3-Sulfolactate + NAD+ <=> 3-Sulfopyruvate + NADH + H+ (R07136, EC 1.1.1.37). Catalysed by malate dehydrogenase: mdh.
  D-Fructose 6-phosphate => D-Fructose 1,6-bisphosphate. ATP + D-Fructose 6-phosphate <=> ADP + D-Fructose 1,6-bisphosphate (R00756, EC 2.7.1.11). Catalysed by 6-phosphofructokinase 1: pfk (ALEK_2213).
  L-Serine => 5,10-Methylenetetrahydromethanopterin. L-Serine + 5,6,7,8-Tetrahydromethanopterin <=> 5,10-Methylenetetrahydromethanopterin + Glycine + H2O (R09099, EC 2.1.2.1). Catalysed by glycine hydroxymethyltransferase: glyA1, glyA2.
  2-Phospho-D-glycerate <=> 3-Phospho-D-glycerate (R01518, EC 5.4.2.12). Catalysed by 2,3-bisphosphoglycerate-independent phosphoglycerate mutase: pgm (ALEK_2935).
  Formate => CO2. Formate + NAD+ <=> H+ + CO2 + NADH (R00519, EC 1.17.1.9). Catalysed by formate dehydrogenase major subunit: fdhA (ALEK_1326); formate dehydrogenase iron-sulfur subunit: fdhGII (ALEK_1327); formate dehydrogenase subunit gamma: fdhC (ALEK_1774).
  Acetyl-CoA => Pyruvate. 2 Reduced ferredoxin + Acetyl-CoA + CO2 + 2 H+ <=> 2 Oxidized ferredoxin + Pyruvate + CoA (R01196, EC 1.2.7.1). Catalysed by pyruvate ferredoxin oxidoreductase alpha subunit: porA (ALEK_0218); pyruvate ferredoxin oxidoreductase beta subunit: porB (ALEK_0217); pyruvate ferredoxin oxidoreductase delta subunit: porD (ALEK_0219); pyruvate ferredoxin oxidoreductase gamma subunit: porG (ALEK_0220).
  Trimethylamine N-oxide => Trimethylamine. Trimethylamine + 2 Ferricytochrome c + H2O <=> Trimethylamine N-oxide + 2 Ferrocytochrome c + 2 H+ (R02560, EC 1.7.2.3). Catalysed by trimethylamine-N-oxide reductase (cytochrome c): ALEK_0191.

This pathway is Methane metabolism - Poseidonibacter lekithochrous.
KEGG pathway alk00680
Class: Metabolism > Energy metabolism
